Glycerolipid metabolism in Apteryx owenii

Class: Lipid metabolism. Proteins placed by automatic annotation (unreviewed entries).

Member: diacylglycerol kinase (ATP) (EC 2.7.1.107). Genes: ENSAOWG00000006732.1 (A0A8B9PHC0), ENSAOWG00000011185.1 (A0A8B9PSH7), ENSAOWG00000012536.1 (A0A8B9Q018), ENSAOWG00000016424.1 (A0A8B9QDK5), ENSAOWG00000012851.1 (A0A8B9SAW8)
  a 1,2-diacyl-sn-glycerol + ATP = a 1,2-diacyl-sn-glycero-3-phosphate + ADP + H(+) [RHEA:10272]
  1,2-di-(9Z-octadecenoyl)-sn-glycerol + ATP = 1,2-di-(9Z-octadecenoyl)-sn-glycero-3-phosphate + ADP + H(+) [RHEA:40327]
Member: diacylglycerol kinase (ATP) (EC 2.7.1.107). Genes: ENSAOWG00000010104.1 (A0A8B9PNW3), ENSAOWG00000012851.1 (A0A8B9PZI9)
  a 1,2-diacyl-sn-glycerol + ATP = a 1,2-diacyl-sn-glycero-3-phosphate + ADP + H(+) [RHEA:10272]
  1,2-di-(9Z-octadecenoyl)-sn-glycerol + ATP = 1,2-di-(9Z-octadecenoyl)-sn-glycero-3-phosphate + ADP + H(+) [RHEA:40327]
  1-octadecanoyl-2-(5Z,8Z,11Z,14Z-eicosatetraenoyl)-sn-glycerol + ATP = 1-octadecanoyl-2-(5Z,8Z,11Z,14Z-eicosatetraenoyl)-sn-glycero-3-phosphate + ADP + H(+) [RHEA:40323]
Member: diacylglycerol kinase (ATP) (EC 2.7.1.107). Genes: ENSAOWG00000007269.1 (A0A8B9PG19), ENSAOWG00000012830.1 (A0A8B9PZL0)
  a 1,2-diacyl-sn-glycerol + ATP = a 1,2-diacyl-sn-glycero-3-phosphate + ADP + H(+) [RHEA:10272]
  1,2-di-(9Z-octadecenoyl)-sn-glycerol + ATP = 1,2-di-(9Z-octadecenoyl)-sn-glycero-3-phosphate + ADP + H(+) [RHEA:40327]
  1-octadecanoyl-2-(5Z,8Z,11Z,14Z-eicosatetraenoyl)-sn-glycerol + ATP = 1-octadecanoyl-2-(5Z,8Z,11Z,14Z-eicosatetraenoyl)-sn-glycero-3-phosphate + ADP + H(+) [RHEA:40323]
  1,2-didecanoyl-sn-glycerol + ATP = 1,2-didecanoyl-sn-glycero-3-phosphate + ADP + H(+) [RHEA:43428]
Member: diacylglycerol kinase (ATP) (EC 2.7.1.107). Genes: ENSAOWG00000003092.1 (A0A8B9P332)
  a 1,2-diacyl-sn-glycerol + ATP = a 1,2-diacyl-sn-glycero-3-phosphate + ADP + H(+) [RHEA:10272]
  1,2-di-(9Z-octadecenoyl)-sn-glycerol + ATP = 1,2-di-(9Z-octadecenoyl)-sn-glycero-3-phosphate + ADP + H(+) [RHEA:40327]
  1-octadecanoyl-2-(9Z,12Z)-octadecadienoyl-sn-glycerol + ATP = 1-octadecanoyl-2-(9Z,12Z-octadecadienoyl)-sn-glycero-3-phosphate + ADP + H(+) [RHEA:40339]
  1,2-di-(5Z,8Z,11Z,14Z)-eicosatetraenoyl-sn-glycerol + ATP = 1,2-di-(5Z,8Z,11Z,14Z)-eicosatetraenoyl-sn-glycero-3-phosphate + ADP + H(+) [RHEA:40351]
  1-eicosanoyl-2-(5Z,8Z,11Z,14Z)-eicosatetraenoyl-sn-glycerol + ATP = 1-eicosanoyl-2-(5Z,8Z,11Z,14Z)-eicosatetraenoyl-sn-glycero-3-phosphate + ADP + H(+) [RHEA:40331]
  1-hexadecanoyl-2-(5Z,8Z,11Z,14Z-eicosatetraenoyl)-sn-glycerol + ATP = 1-hexadecanoyl-2-(5Z,8Z,11Z,14Z-eicosatetraenoyl)-sn-glycero-3-phosphate + ADP + H(+) [RHEA:40335]
  1,2-di-(9Z,12Z-octadecadienoyl)-sn-glycerol + ATP = 1,2-di-(9Z,12Z-octadecadienoyl)-sn-glycero-3-phosphate + ADP + H(+) [RHEA:40355]
Member: diacylglycerol O-acyltransferase (EC 2.3.1.20); retinol O-fatty-acyltransferase (EC 2.3.1.76). Genes: ENSAOWG00000013422.1 (A0A8B9Q3G9)
  all-trans-retinol + hexadecanoyl-CoA = all-trans-retinyl hexadecanoate + CoA [RHEA:38175]
  an acyl-CoA + a 1,2-diacyl-sn-glycerol = a triacyl-sn-glycerol + CoA [RHEA:10868]
  1-octadecanoyl-2-(5Z,8Z,11Z,14Z-eicosatetraenoyl)-sn-glycerol + (9Z)-octadecenoyl-CoA = 1-octadecanoyl-2-(5Z,8Z,11Z,14Z)-eicosatetraenoyl-3-(9Z)-octadecenoyl-sn-glycerol + CoA [RHEA:38307]
  2,3-di-(9Z)-octadecenoyl-sn-glycerol + (9Z)-octadecenoyl-CoA = 1,2,3-tri-(9Z-octadecenoyl)-glycerol + CoA [RHEA:38439]
  1,2-di-(9Z-octadecenoyl)-sn-glycerol + hexadecanoyl-CoA = 1,2-di-(9Z)-octadecenoyl-3-hexadecanoyl-sn-glycerol + CoA [RHEA:38163]
  2-(9Z-octadecenoyl)-glycerol + (9Z)-octadecenoyl-CoA = 1,2-di-(9Z-octadecenoyl)-sn-glycerol + CoA [RHEA:37911]
  1-(9Z-octadecenoyl)-glycerol + (9Z)-octadecenoyl-CoA = 1,2-di-(9Z-octadecenoyl)-glycerol + CoA [RHEA:37915]
  hexadecan-1-ol + hexadecanoyl-CoA = hexadecyl hexadecanoate + CoA [RHEA:38167]
  1,2-di-(9Z-octadecenoyl)-glycerol + (9Z)-octadecenoate + H(+) = 1,2,3-tri-(9Z-octadecenoyl)-glycerol + H2O [RHEA:38379]
  1-O-(9Z-octadecyl)-3-(9Z-octadecenoyl)-glycerol + (9Z)-octadecenoyl-CoA = 1-O-(9Z-octadecenyl)-2,3-di-(9Z-octadecenoyl)glycerol + CoA [RHEA:55344]
  all-trans-retinol + an acyl-CoA = an all-trans-retinyl ester + CoA [RHEA:11488]
  2-(9Z-octadecenoyl)-glycerol + hexadecanoyl-CoA = 1-hexadecanoyl-2-(9Z-octadecenoyl)-sn-glycerol + CoA [RHEA:38071]
  hexadecane-1,2-diol + 2 hexadecanoyl-CoA = 1,2-O,O-dihexadecanoyl-1,2-hexadecanediol + 2 CoA [RHEA:38211]
  1-O-(9Z-octadecenyl)-glycerol + (9Z)-octadecenoyl-CoA = 1-O-(9Z-octadecyl)-3-(9Z-octadecenoyl)-glycerol + CoA [RHEA:55340]
  hexadecane-1,2-diol + hexadecanoyl-CoA = 2-hydroxyhexadecyl hexadecanoate + CoA [RHEA:38171]
  13-cis-retinol + hexadecanoyl-CoA = 13-cis-retinyl hexadecanoate + CoA [RHEA:55296]
  1,3-di-(9Z-octadecenoyl)-glycerol + (9Z)-octadecenoyl-CoA = 1,2,3-tri-(9Z-octadecenoyl)-glycerol + CoA [RHEA:38435]
  1,2-di-(9Z-octadecenoyl)-sn-glycerol + (9Z)-octadecenoyl-CoA = 1,2,3-tri-(9Z-octadecenoyl)-glycerol + CoA [RHEA:38219]
Member: retinol O-fatty-acyltransferase (EC 2.3.1.76); diacylglycerol O-acyltransferase (EC 2.3.1.20). Genes: ENSAOWG00000013422.1 (A0A8B9Q3T1)
  1,2-di-(9Z-octadecenoyl)-glycerol + (9Z)-octadecenoate + H(+) = 1,2,3-tri-(9Z-octadecenoyl)-glycerol + H2O [RHEA:38379]
  1-octadecanoyl-2-(5Z,8Z,11Z,14Z-eicosatetraenoyl)-sn-glycerol + (9Z)-octadecenoyl-CoA = 1-octadecanoyl-2-(5Z,8Z,11Z,14Z)-eicosatetraenoyl-3-(9Z)-octadecenoyl-sn-glycerol + CoA [RHEA:38307]
  1-O-(9Z-octadecenyl)-glycerol + (9Z)-octadecenoyl-CoA = 1-O-(9Z-octadecyl)-3-(9Z-octadecenoyl)-glycerol + CoA [RHEA:55340]
  1-O-(9Z-octadecyl)-3-(9Z-octadecenoyl)-glycerol + (9Z)-octadecenoyl-CoA = 1-O-(9Z-octadecenyl)-2,3-di-(9Z-octadecenoyl)glycerol + CoA [RHEA:55344]
  all-trans-retinol + an acyl-CoA = an all-trans-retinyl ester + CoA [RHEA:11488]
  hexadecane-1,2-diol + 2 hexadecanoyl-CoA = 1,2-O,O-dihexadecanoyl-1,2-hexadecanediol + 2 CoA [RHEA:38211]
  13-cis-retinol + hexadecanoyl-CoA = 13-cis-retinyl hexadecanoate + CoA [RHEA:55296]
  1,3-di-(9Z-octadecenoyl)-glycerol + (9Z)-octadecenoyl-CoA = 1,2,3-tri-(9Z-octadecenoyl)-glycerol + CoA [RHEA:38435]
  2-(9Z-octadecenoyl)-glycerol + hexadecanoyl-CoA = 1-hexadecanoyl-2-(9Z-octadecenoyl)-sn-glycerol + CoA [RHEA:38071]
  hexadecane-1,2-diol + hexadecanoyl-CoA = 2-hydroxyhexadecyl hexadecanoate + CoA [RHEA:38171]
  1,2-di-(9Z-octadecenoyl)-sn-glycerol + hexadecanoyl-CoA = 1,2-di-(9Z)-octadecenoyl-3-hexadecanoyl-sn-glycerol + CoA [RHEA:38163]
  2,3-di-(9Z)-octadecenoyl-sn-glycerol + (9Z)-octadecenoyl-CoA = 1,2,3-tri-(9Z-octadecenoyl)-glycerol + CoA [RHEA:38439]
  all-trans-retinol + hexadecanoyl-CoA = all-trans-retinyl hexadecanoate + CoA [RHEA:38175]
  an acyl-CoA + a 1,2-diacyl-sn-glycerol = a triacyl-sn-glycerol + CoA [RHEA:10868]
  1,2-di-(9Z-octadecenoyl)-sn-glycerol + (9Z)-octadecenoyl-CoA = 1,2,3-tri-(9Z-octadecenoyl)-glycerol + CoA [RHEA:38219]
  2-(9Z-octadecenoyl)-glycerol + (9Z)-octadecenoyl-CoA = 1,2-di-(9Z-octadecenoyl)-sn-glycerol + CoA [RHEA:37911]
  1-(9Z-octadecenoyl)-glycerol + (9Z)-octadecenoyl-CoA = 1,2-di-(9Z-octadecenoyl)-glycerol + CoA [RHEA:37915]
  hexadecan-1-ol + hexadecanoyl-CoA = hexadecyl hexadecanoate + CoA [RHEA:38167]
Member: diacylglycerol kinase (ATP) (EC 2.7.1.107). Genes: ENSAOWG00000012851.1 (A0A8B9Q2C9), ENSAOWG00000011185.1 (A0A8B9Q5W1), ENSAOWG00000016424.1 (A0A8B9SE09)
  1,2-di-(9Z-octadecenoyl)-sn-glycerol + ATP = 1,2-di-(9Z-octadecenoyl)-sn-glycero-3-phosphate + ADP + H(+) [RHEA:40327]
  a 1,2-diacyl-sn-glycerol + ATP = a 1,2-diacyl-sn-glycero-3-phosphate + ADP + H(+) [RHEA:10272]
Member: diacylglycerol kinase (ATP) (EC 2.7.1.107); ceramide kinase (EC 2.7.1.138); acylglycerol kinase (EC 2.7.1.94). Genes: ENSAOWG00000001860.1 (A0A8B9P0N5)
  1,2-di-(9Z-octadecenoyl)-sn-glycerol + ATP = 1,2-di-(9Z-octadecenoyl)-sn-glycero-3-phosphate + ADP + H(+) [RHEA:40327]
  a 1,2-diacyl-sn-glycerol + ATP = a 1,2-diacyl-sn-glycero-3-phosphate + ADP + H(+) [RHEA:10272]
  an N-acylsphing-4-enine + ATP = an N-acylsphing-4-enine 1-phosphate + ADP + H(+) [RHEA:17929]
  a 2-acylglycerol + ATP = a 2-acyl-sn-glycerol 3-phosphate + ADP + H(+) [RHEA:39847]
  1-hexadecanoyl-sn-glycerol + ATP = 1-hexadecanoyl-sn-glycero-3-phosphate + ADP + H(+) [RHEA:43308]
  N-(hexanoyl)sphing-4-enine + ATP = N-hexanoylsphing-4-enine 1-phosphate + ADP + H(+) [RHEA:43312]
  2-(5Z,8Z,11Z,14Z-eicosatetraenoyl)-glycerol + ATP = 2-(5Z,8Z,11Z,14Z-eicosatetraenoyl)-sn-glycero-3-phosphate + ADP + H(+) [RHEA:43316]
  1-(9Z-octadecenoyl)-sn-glycerol + ATP = 1-(9Z-octadecenoyl)-sn-glycero-3-phosphate + ADP + H(+) [RHEA:41079]
  a 1-acyl-sn-glycerol + ATP = a 1-acyl-sn-glycero-3-phosphate + ADP + H(+) [RHEA:33747]
  1-(5Z,8Z,11Z,14Z-eicosatetraenoyl)-sn-glycerol + ATP = 1-(5Z,8Z,11Z,14Z-eicosatetraenoyl)-sn-glycero-3-phosphate + ADP + H(+) [RHEA:43328]
  a monoacylglycerol + ATP = a monoacyl-sn-glycero-3-phosphate + ADP + H(+) [RHEA:19293]
Member: diacylglycerol kinase (ATP) (EC 2.7.1.107). Genes: ENSAOWG00000012851.1 (A0A8B9Q1X0)
  1,2-di-(9Z-octadecenoyl)-sn-glycerol + ATP = 1,2-di-(9Z-octadecenoyl)-sn-glycero-3-phosphate + ADP + H(+) [RHEA:40327]
  a 1,2-diacyl-sn-glycerol + ATP = a 1,2-diacyl-sn-glycero-3-phosphate + ADP + H(+) [RHEA:10272]
  1-octadecanoyl-2-(5Z,8Z,11Z,14Z-eicosatetraenoyl)-sn-glycerol + ATP = 1-octadecanoyl-2-(5Z,8Z,11Z,14Z-eicosatetraenoyl)-sn-glycero-3-phosphate + ADP + H(+) [RHEA:40323]
Member: diacylglycerol kinase (ATP) (EC 2.7.1.107); alkylglycerol kinase (EC 2.7.1.93). Genes: ENSAOWG00000009544.1 (A0A8B9PPU9)
  1,2-di-(9Z-octadecenoyl)-sn-glycerol + ATP = 1,2-di-(9Z-octadecenoyl)-sn-glycero-3-phosphate + ADP + H(+) [RHEA:40327]
  a 1,2-diacyl-sn-glycerol + ATP = a 1,2-diacyl-sn-glycero-3-phosphate + ADP + H(+) [RHEA:10272]
  1-octadecanoyl-2-(5Z,8Z,11Z,14Z-eicosatetraenoyl)-sn-glycerol + ATP = 1-octadecanoyl-2-(5Z,8Z,11Z,14Z-eicosatetraenoyl)-sn-glycero-3-phosphate + ADP + H(+) [RHEA:40323]
  a 1-O-alkyl-sn-glycerol + ATP = a 1-O-alkyl-sn-glycero-3-phosphate + ADP + H(+) [RHEA:16937]
  1-O-hexadecyl-2-acetyl-sn-glycerol + ATP = 1-O-hexadecyl-2-acetyl-sn-glycero-3-phosphate + ADP + H(+) [RHEA:41676]
  1-O-hexadecyl-sn-glycerol + ATP = 1-O-hexadecyl-sn-glycero-3-phosphate + ADP + H(+) [RHEA:41672]
  1-O-alkyl-2-acyl-sn-glycerol + ATP = 1-O-alkyl-2-acyl-sn-glycero-3-phosphate + ADP + H(+) [RHEA:44072]
Member: diacylglycerol kinase (ATP) (EC 2.7.1.107); alkylglycerol kinase (EC 2.7.1.93). Genes: ENSAOWG00000009544.1 (A0A8B9PKM8)
  1,2-di-(9Z-octadecenoyl)-sn-glycerol + ATP = 1,2-di-(9Z-octadecenoyl)-sn-glycero-3-phosphate + ADP + H(+) [RHEA:40327]
  a 1,2-diacyl-sn-glycerol + ATP = a 1,2-diacyl-sn-glycero-3-phosphate + ADP + H(+) [RHEA:10272]
  1-octadecanoyl-2-(5Z,8Z,11Z,14Z-eicosatetraenoyl)-sn-glycerol + ATP = 1-octadecanoyl-2-(5Z,8Z,11Z,14Z-eicosatetraenoyl)-sn-glycero-3-phosphate + ADP + H(+) [RHEA:40323]
  1-O-hexadecyl-sn-glycerol + ATP = 1-O-hexadecyl-sn-glycero-3-phosphate + ADP + H(+) [RHEA:41672]
  a 1-O-alkyl-sn-glycerol + ATP = a 1-O-alkyl-sn-glycero-3-phosphate + ADP + H(+) [RHEA:16937]
  1-O-hexadecyl-2-acetyl-sn-glycerol + ATP = 1-O-hexadecyl-2-acetyl-sn-glycero-3-phosphate + ADP + H(+) [RHEA:41676]
  1-O-alkyl-2-acyl-sn-glycerol + ATP = 1-O-alkyl-2-acyl-sn-glycero-3-phosphate + ADP + H(+) [RHEA:44072]
Member: diacylglycerol kinase (ATP) (EC 2.7.1.107). Genes: ENSAOWG00000007269.1 (A0A8B9PHS9), ENSAOWG00000012830.1 (A0A8B9Q1L4)
  1,2-di-(9Z-octadecenoyl)-sn-glycerol + ATP = 1,2-di-(9Z-octadecenoyl)-sn-glycero-3-phosphate + ADP + H(+) [RHEA:40327]
  a 1,2-diacyl-sn-glycerol + ATP = a 1,2-diacyl-sn-glycero-3-phosphate + ADP + H(+) [RHEA:10272]
  1-octadecanoyl-2-(5Z,8Z,11Z,14Z-eicosatetraenoyl)-sn-glycerol + ATP = 1-octadecanoyl-2-(5Z,8Z,11Z,14Z-eicosatetraenoyl)-sn-glycero-3-phosphate + ADP + H(+) [RHEA:40323]
  1,2-didecanoyl-sn-glycerol + ATP = 1,2-didecanoyl-sn-glycero-3-phosphate + ADP + H(+) [RHEA:43428]
Member: diacylglycerol kinase (ATP) (EC 2.7.1.107); alkylglycerol kinase (EC 2.7.1.93). Genes: ENSAOWG00000012851.1 (A0A8B9Q6L8)
  1,2-di-(9Z-octadecenoyl)-sn-glycerol + ATP = 1,2-di-(9Z-octadecenoyl)-sn-glycero-3-phosphate + ADP + H(+) [RHEA:40327]
  a 1,2-diacyl-sn-glycerol + ATP = a 1,2-diacyl-sn-glycero-3-phosphate + ADP + H(+) [RHEA:10272]
  1-octadecanoyl-2-(5Z,8Z,11Z,14Z-eicosatetraenoyl)-sn-glycerol + ATP = 1-octadecanoyl-2-(5Z,8Z,11Z,14Z-eicosatetraenoyl)-sn-glycero-3-phosphate + ADP + H(+) [RHEA:40323]
  1,2-didecanoyl-sn-glycerol + ATP = 1,2-didecanoyl-sn-glycero-3-phosphate + ADP + H(+) [RHEA:43428]
  1-O-alkyl-2-acyl-sn-glycerol + ATP = 1-O-alkyl-2-acyl-sn-glycero-3-phosphate + ADP + H(+) [RHEA:44072]
  a 1-O-alkyl-sn-glycerol + ATP = a 1-O-alkyl-sn-glycero-3-phosphate + ADP + H(+) [RHEA:16937]
  1-O-hexadecyl-2-acetyl-sn-glycerol + ATP = 1-O-hexadecyl-2-acetyl-sn-glycero-3-phosphate + ADP + H(+) [RHEA:41676]
  1-O-hexadecyl-sn-glycerol + ATP = 1-O-hexadecyl-sn-glycero-3-phosphate + ADP + H(+) [RHEA:41672]
  1-O-hexadecyl-2-(5Z,8Z,11Z,14Z-eicosatetraenoyl)-sn-glycerol + ATP = 1-O-hexadecyl-2-(5Z,8Z,11Z,14Z-eicosatetraenoyl)-sn-glycero-3-phosphate + ADP + H(+) [RHEA:40403]
  1-hexadecanoyl-2-(9Z-octadecenoyl)-sn-glycerol + ATP = 1-hexadecanoyl-2-(9Z-octadecenoyl)-sn-glycero-3-phosphate + ADP + H(+) [RHEA:43416]
  1-O-hexadecyl-2-(9Z-octadecenoyl)-sn-glycerol + ATP = 1-O-hexadecyl-2-(9Z-octadecenoyl)-sn-glycero-3-phosphate + ADP + H(+) [RHEA:40407]
  1-hexadecanoyl-2-(5Z,8Z,11Z,14Z-eicosatetraenoyl)-sn-glycerol + ATP = 1-hexadecanoyl-2-(5Z,8Z,11Z,14Z-eicosatetraenoyl)-sn-glycero-3-phosphate + ADP + H(+) [RHEA:40335]
  1,2-di-(5Z,8Z,11Z,14Z)-eicosatetraenoyl-sn-glycerol + ATP = 1,2-di-(5Z,8Z,11Z,14Z)-eicosatetraenoyl-sn-glycero-3-phosphate + ADP + H(+) [RHEA:40351]
  1-eicosanoyl-2-(5Z,8Z,11Z,14Z)-eicosatetraenoyl-sn-glycerol + ATP = 1-eicosanoyl-2-(5Z,8Z,11Z,14Z)-eicosatetraenoyl-sn-glycero-3-phosphate + ADP + H(+) [RHEA:40331]
  1-octadecanoyl-2-(9Z-octadecenoyl)-sn-glycerol + ATP = 1-octadecanoyl-2-(9Z-octadecenoyl)-sn-glycero-3-phosphate + ADP + H(+) [RHEA:43424]
  1-(9Z-octadecenoyl)-2-hexadecanoyl-sn-glycerol + ATP = 1-(9Z)-octadecenoyl-2-hexadecanoyl-sn-glycero-3-phosphate + ADP + H(+) [RHEA:43420]
  1,2-ditetradecanoyl-sn-glycerol + ATP = 1,2-ditetradecanoyl-sn-glycero-3-phosphate + ADP + H(+) [RHEA:43444]
  1-octadecanoyl-2-(4Z,7Z,10Z,13Z,16Z,19Z-docosahexaenoyl)-sn-glycerol + ATP = 1-octadecanoyl-2-(4Z,7Z,10Z,13Z,16Z,19Z-docosahexaenoyl)-sn-glycero-3-phosphate + ADP + H(+) [RHEA:40359]
Member: diacylglycerol kinase (ATP) (EC 2.7.1.107); alkylglycerol kinase (EC 2.7.1.93). Genes: ENSAOWG00000012851.1 (A0A8B9Q3W0)
  1,2-di-(9Z-octadecenoyl)-sn-glycerol + ATP = 1,2-di-(9Z-octadecenoyl)-sn-glycero-3-phosphate + ADP + H(+) [RHEA:40327]
  a 1,2-diacyl-sn-glycerol + ATP = a 1,2-diacyl-sn-glycero-3-phosphate + ADP + H(+) [RHEA:10272]
  1-octadecanoyl-2-(5Z,8Z,11Z,14Z-eicosatetraenoyl)-sn-glycerol + ATP = 1-octadecanoyl-2-(5Z,8Z,11Z,14Z-eicosatetraenoyl)-sn-glycero-3-phosphate + ADP + H(+) [RHEA:40323]
  1,2-didecanoyl-sn-glycerol + ATP = 1,2-didecanoyl-sn-glycero-3-phosphate + ADP + H(+) [RHEA:43428]
  1-O-alkyl-2-acyl-sn-glycerol + ATP = 1-O-alkyl-2-acyl-sn-glycero-3-phosphate + ADP + H(+) [RHEA:44072]
  1-O-hexadecyl-2-acetyl-sn-glycerol + ATP = 1-O-hexadecyl-2-acetyl-sn-glycero-3-phosphate + ADP + H(+) [RHEA:41676]
  a 1-O-alkyl-sn-glycerol + ATP = a 1-O-alkyl-sn-glycero-3-phosphate + ADP + H(+) [RHEA:16937]
  1-O-hexadecyl-sn-glycerol + ATP = 1-O-hexadecyl-sn-glycero-3-phosphate + ADP + H(+) [RHEA:41672]
  1-O-hexadecyl-2-(5Z,8Z,11Z,14Z-eicosatetraenoyl)-sn-glycerol + ATP = 1-O-hexadecyl-2-(5Z,8Z,11Z,14Z-eicosatetraenoyl)-sn-glycero-3-phosphate + ADP + H(+) [RHEA:40403]
  1-hexadecanoyl-2-(9Z-octadecenoyl)-sn-glycerol + ATP = 1-hexadecanoyl-2-(9Z-octadecenoyl)-sn-glycero-3-phosphate + ADP + H(+) [RHEA:43416]
  1-O-hexadecyl-2-(9Z-octadecenoyl)-sn-glycerol + ATP = 1-O-hexadecyl-2-(9Z-octadecenoyl)-sn-glycero-3-phosphate + ADP + H(+) [RHEA:40407]
  1-hexadecanoyl-2-(5Z,8Z,11Z,14Z-eicosatetraenoyl)-sn-glycerol + ATP = 1-hexadecanoyl-2-(5Z,8Z,11Z,14Z-eicosatetraenoyl)-sn-glycero-3-phosphate + ADP + H(+) [RHEA:40335]
  1-eicosanoyl-2-(5Z,8Z,11Z,14Z)-eicosatetraenoyl-sn-glycerol + ATP = 1-eicosanoyl-2-(5Z,8Z,11Z,14Z)-eicosatetraenoyl-sn-glycero-3-phosphate + ADP + H(+) [RHEA:40331]
  1,2-di-(5Z,8Z,11Z,14Z)-eicosatetraenoyl-sn-glycerol + ATP = 1,2-di-(5Z,8Z,11Z,14Z)-eicosatetraenoyl-sn-glycero-3-phosphate + ADP + H(+) [RHEA:40351]
  1-octadecanoyl-2-(4Z,7Z,10Z,13Z,16Z,19Z-docosahexaenoyl)-sn-glycerol + ATP = 1-octadecanoyl-2-(4Z,7Z,10Z,13Z,16Z,19Z-docosahexaenoyl)-sn-glycero-3-phosphate + ADP + H(+) [RHEA:40359]
  1-octadecanoyl-2-(9Z-octadecenoyl)-sn-glycerol + ATP = 1-octadecanoyl-2-(9Z-octadecenoyl)-sn-glycero-3-phosphate + ADP + H(+) [RHEA:43424]
  1-(9Z-octadecenoyl)-2-hexadecanoyl-sn-glycerol + ATP = 1-(9Z)-octadecenoyl-2-hexadecanoyl-sn-glycero-3-phosphate + ADP + H(+) [RHEA:43420]
  1,2-ditetradecanoyl-sn-glycerol + ATP = 1,2-ditetradecanoyl-sn-glycero-3-phosphate + ADP + H(+) [RHEA:43444]
Member: diacylglycerol kinase (ATP) (EC 2.7.1.107). Genes: ENSAOWG00000003092.1 (A0A8B9P2E1)
  1,2-di-(9Z-octadecenoyl)-sn-glycerol + ATP = 1,2-di-(9Z-octadecenoyl)-sn-glycero-3-phosphate + ADP + H(+) [RHEA:40327]
  a 1,2-diacyl-sn-glycerol + ATP = a 1,2-diacyl-sn-glycero-3-phosphate + ADP + H(+) [RHEA:10272]
  1-octadecanoyl-2-(9Z,12Z)-octadecadienoyl-sn-glycerol + ATP = 1-octadecanoyl-2-(9Z,12Z-octadecadienoyl)-sn-glycero-3-phosphate + ADP + H(+) [RHEA:40339]
  1-hexadecanoyl-2-(5Z,8Z,11Z,14Z-eicosatetraenoyl)-sn-glycerol + ATP = 1-hexadecanoyl-2-(5Z,8Z,11Z,14Z-eicosatetraenoyl)-sn-glycero-3-phosphate + ADP + H(+) [RHEA:40335]
  1-eicosanoyl-2-(5Z,8Z,11Z,14Z)-eicosatetraenoyl-sn-glycerol + ATP = 1-eicosanoyl-2-(5Z,8Z,11Z,14Z)-eicosatetraenoyl-sn-glycero-3-phosphate + ADP + H(+) [RHEA:40331]
  1,2-di-(5Z,8Z,11Z,14Z)-eicosatetraenoyl-sn-glycerol + ATP = 1,2-di-(5Z,8Z,11Z,14Z)-eicosatetraenoyl-sn-glycero-3-phosphate + ADP + H(+) [RHEA:40351]
  1,2-di-(9Z,12Z-octadecadienoyl)-sn-glycerol + ATP = 1,2-di-(9Z,12Z-octadecadienoyl)-sn-glycero-3-phosphate + ADP + H(+) [RHEA:40355]
Member. Genes: ENSAOWG00000007269.1 (A0A8B9PKA0)
  1,2-di-(9Z-octadecenoyl)-sn-glycerol + ATP = 1,2-di-(9Z-octadecenoyl)-sn-glycero-3-phosphate + ADP + H(+) [RHEA:40327]
  1-octadecanoyl-2-(5Z,8Z,11Z,14Z-eicosatetraenoyl)-sn-glycerol + ATP = 1-octadecanoyl-2-(5Z,8Z,11Z,14Z-eicosatetraenoyl)-sn-glycero-3-phosphate + ADP + H(+) [RHEA:40323]
  1,2-didecanoyl-sn-glycerol + ATP = 1,2-didecanoyl-sn-glycero-3-phosphate + ADP + H(+) [RHEA:43428]
